Pathway: Naphthalene degradation - Aurantimicrobium minutum
KEGG pathway amin00626
Organism: Aurantimicrobium minutum (Prokaryotes > Bacteria > Actinomycetota > Aurantimicrobium)
Derived from the reference map by orthology, which does not show that the pathway is active here.
Only part of this genome's gene assignments is listed here.
Class: Metabolism > Xenobiotics biodegradation and metabolism

[Reactions]
1-Hydroxymethylnaphthalene => 1-Naphthaldehyde. 1-Hydroxymethylnaphthalene + NAD+ <=> 1-Naphthaldehyde + NADH + H+ (R06917, EC 1.1.1.1). Catalysed by alcohol dehydrogenase, propanol-preferring: AUMI_115740.
(2-Naphthyl)methanol => 2-Naphthaldehyde. (2-Naphthyl)methanol + NAD+ <=> 2-Naphthaldehyde + NADH + H+ (R06927, EC 1.1.1.1). Catalysed by alcohol dehydrogenase, propanol-preferring: AUMI_115740.
